Organism: Zoysia japonica ssp. nagirizaki
Source: MapMan bin assignment (PLAZA 5.0)

Genes assigned to this bin (1):
- Zjn_sc00029.1.g02440.1.am.mkhc

MapMan bin: Protein modification > lipidation > glycophosphatidylinositol (GPI) anchor addition > GPI transamidase complex > component GAA1
Identifier: 18.3.4.2.5
Parent bin: Protein modification > lipidation > glycophosphatidylinositol (GPI) anchor addition > GPI transamidase complex
